Pathway: Fructose and mannose metabolism - Metamycoplasma orale
KEGG pathway mob00051
Organism: Metamycoplasma orale (Prokaryotes > Bacteria > Mycoplasmatota > Metamycoplasma)
Derived from the reference map by orthology, which does not show that the pathway is active here.
Only part of this genome's gene assignments is listed here.
Class: Metabolism > Carbohydrate metabolism

[Reactions]
  D-Fructose 1,6-bisphosphate <=> D-Glyceraldehyde 3-phosphate. D-Fructose 1,6-bisphosphate <=> Glycerone phosphate + D-Glyceraldehyde 3-phosphate (R01068, EC 4.1.2.13). Catalysed by fructose-bisphosphate aldolase, class II: fba (NCTC10112_00379).
  D-Glyceraldehyde 3-phosphate <=> Glycerone phosphate (R01015, EC 5.3.1.1). Catalysed by triosephosphate isomerase (TIM): tpiA (NCTC10112_00239).
  D-Fructose 1-phosphate <=> Glycerone phosphate + D-Glyceraldehyde (R02568, EC 4.1.2.13). Catalysed by fructose-bisphosphate aldolase, class II: fba.
  D-Allose 6-phosphate <=> D-Allulose 6-phosphate (R09030, EC 5.3.1.6). Catalysed by ribose 5-phosphate isomerase B: rpiB (NCTC10112_00508).
